A KEGG organism pathway
Organism: Corynebacterium uberis (Prokaryotes > Bacteria > Actinomycetota > Corynebacterium)
Genes are placed on KEGG's reference pathway by orthology. The organism may not use every step.
Only part of this genome's gene assignments is listed here.

## Reactions
Succinate + Quinone => Fumarate + Hydroquinone. Quinone + Succinate <=> Hydroquinone + Fumarate (R02164, EC 1.3.5.1). Catalysed by succinate dehydrogenase flavoprotein subunit: LH390_01145; succinate dehydrogenase iron-sulfur subunit: LH390_01150.

## Other genes on the map
LH390_10095: inorganic diphosphatase [K01507; EC 3.6.1.1]
atpB (LH390_04740): F-type H+-transporting ATPase subunit a [K02108]
LH390_04745: ATP synthase F0 subunit C [K02110]
atpA (LH390_04760): F0F1 ATP synthase subunit alpha [K02111; EC 7.1.2.2, 7.2.2.1]
atpD (LH390_04770): F0F1 ATP synthase subunit beta [K02112; EC 7.1.2.2, 7.2.2.1]
LH390_06070: heme o synthase [K02257; EC 2.5.1.141]
LH390_06065: heme A synthase [K02259; EC 1.17.99.9]
LH390_09295: cbb3-type cytochrome c oxidase subunit I [K02274; EC 7.1.1.9]
LH390_07775: cytochrome c oxidase subunit II [K02275; EC 7.1.1.9]
LH390_07765: heme-copper oxidase subunit III [K02276; EC 7.1.1.9]
LH390_05675: NAD(P)/FAD-dependent oxidoreductase [K03885; EC 1.6.5.9]
LH390_07760: cytochrome c [K03889; EC 7.1.1.8]
LH390_07755: ubiquinol-cytochrome c reductase iron-sulfur subunit [K03890; EC 7.1.1.8]
LH390_07750: cytochrome bc complex cytochrome b subunit [K03891; EC 7.1.1.8]
ppk2 (LH390_03485): polyphosphate kinase 2 [K22468; EC 2.7.4.34]
ppk2 (LH390_10165): polyphosphate kinase 2 [K22468; EC 2.7.4.34]
LH390_07770: cytochrome c oxidase subunit 4 [K27109; EC 7.1.1.9]

Name of this pathway: Oxidative phosphorylation - Corynebacterium uberis
KEGG pathway cuw00190
Class: Metabolism > Energy metabolism

## Modules complete in this genome
Cytochrome bc1 complex respiratory unit (M00151)
Cytochrome c oxidase, prokaryotes (M00155)
F-type ATPase, prokaryotes and chloroplasts (M00157)
